Phosphatidylglycerol biosynthesis in Legionella santicrucis

Class: Phospholipid metabolism. Proteins placed by automatic annotation (unreviewed entries).

Sub-pathway: phosphatidylglycerol from CDP-diacylglycerol
Step 2 of 2: phosphatidylglycerophosphatase (EC 3.1.3.27). Genes: pgpA (Lsan_2038, A0A0W0YTX8)
  a 1,2-diacyl-sn-glycero-3-phospho-(1'-sn-glycero-3'-phosphate) + H2O = a 1,2-diacyl-sn-glycero-3-phospho-(1'-sn-glycerol) + phosphate [RHEA:33751]
